KBase model GCF_000093065.1: Phenylalanine, tyrosine and tryptophan biosynthesis
Organism: Candidatus Riesia pediculicola USDA
11 reactions and 8 genes.
The model file names no subsystems; reactions are grouped by the subsystem or pathway that their identifiers have in BiGG, VMH, KEGG or MetaCyc, so a group may be only a fragment of its pathway.

reaction | equation | compartment | EC | gene rule | PMID
rxn01739_c0: ATP:shikimate 3-phosphotransferase | ATP + Shikimate <=> ADP + H+ + 3-phosphoshikimate | cytosol | 2.7.1.71 | RIEPE_RS02295 | -
rxn02476_c0: Phosphoenolpyruvate:3-phosphoshikimate 5-O-(1-carboxyvinyl)-transferase | Phosphoenolpyruvate + 3-phosphoshikimate <=> Phosphate + 5-O--1-Carboxyvinyl-3-phosphoshikimate | cytosol | 2.5.1.19 | RIEPE_RS00815 | -
rxn01255_c0: 5-O-(1-Carboxyvinyl)-3-phosphoshikimate phosphate-lyase (chorismate-forming) | 5-O--1-Carboxyvinyl-3-phosphoshikimate => Phosphate + Chorismate | cytosol | 4.2.3.5 | RIEPE_RS02160 | -
rxn00726_c0: chorismate pyruvate-lyase (amino-accepting; anthranilate-forming) | NH3 + Chorismate => H2O + Pyruvate + H+ + Anthranilate | cytosol | 4.1.3.27 | - | -
rxn01256_c0: Chorismate pyruvatemutase | Chorismate => Prephenate | cytosol | 5.4.99.5 | - | -
rxn01000_c0: prephenate hydro-lyase (decarboxylating; phenylpyruvate-forming) | H+ + Prephenate => H2O + CO2 + Phenylpyruvate | cytosol | 4.2.1.51, 4.2.1.91 | - | -
rxn01269_c0: Prephenate:NADP+ oxidoreductase(decarboxylating) | NADP + Prephenate => NADPH + CO2 + p-hydroxyphenylpyruvate | cytosol | 1.3.1.13 | - | -
rxn01740_c0: Shikimate:NADP+ 3-oxidoreductase | NADP + Shikimate <=> NADPH + H+ + 3-Dehydroshikimate | cytosol | 1.1.1.25, 1.1.1.282 | RIEPE_RS01800 | -
rxn01332_c0: Phosphoenolpyruvate:D-erythrose-4-phosphate C-(1-carboxyvinyl)transferase (phosphate hydrolysing, 2-carboxy-2-oxoethyl-forming) | H2O + Phosphoenolpyruvate + D-Erythrose4-phosphate => Phosphate + DAHP | cytosol | 2.5.1.54, 4.1.2.15 | RIEPE_RS00585 | -
rxn02212_c0: 2-Dehydro-3-deoxy-D-arabino-heptonate 7-phosphate phosphate-lyase (cyclyzing) | DAHP => Phosphate + 5-Dehydroquinate | cytosol | 4.2.3.4 | RIEPE_RS02300 | -
rxn02213_c0: 3-Dehydroquinate hydro-lyase | 5-Dehydroquinate => H2O + 3-Dehydroshikimate | cytosol | 4.2.1.10 | RIEPE_RS00025 and RIEPE_RS00070 | -